Homologous recombination - Metabacillus sediminilitoris
KEGG pathway msem03440
Organism: Metabacillus sediminilitoris (Prokaryotes > Bacteria > Bacilli > Metabacillus)
Derived from the reference map by orthology, which does not show that the pathway is active here.
Class: Genetic Information Processing > Replication and repair

## Genes
  recJ (GMB29_20240): single-stranded-DNA-specific exonuclease RecJ [K07462; EC 3.1.-.-]
  ssb (GMB29_25465): single-stranded DNA-binding protein [K03111]
  ssb (GMB29_26755): single-stranded DNA-binding protein [K03111]
  recF (GMB29_00020): DNA replication/repair protein RecF [K03629]
  recO (GMB29_19845): DNA repair protein RecO [K03584]
  recR (GMB29_00150): recombination protein RecR [K06187]
  recA (GMB29_17040): recombinase RecA [K03553]
  polA (GMB29_20820): DNA polymerase I [K02335; EC 2.7.7.7]
  ruvA (GMB29_20290): Holliday junction branch migration protein RuvA [K03550]
  ruvB (GMB29_20285): Holliday junction branch migration DNA helicase RuvB [K03551; EC 5.6.2.4]
  recG (GMB29_17595): ATP-dependent DNA helicase RecG [K03655; EC 5.6.2.4]
  GMB29_20160: ATP-dependent RecD-like DNA helicase [K03581; EC 3.1.11.5]
  dnaE (GMB29_20910): DNA polymerase III subunit alpha [K02337; EC 2.7.7.7]
  GMB29_17230: PolC-type DNA polymerase III [K03763; EC 2.7.7.7]
  dnaN (GMB29_00010): DNA polymerase III subunit beta [K02338; EC 2.7.7.7]
  dnaX (GMB29_00140): DNA polymerase III subunit gamma/tau [K02343; EC 2.7.7.7]
  holA (GMB29_19990): DNA polymerase III subunit delta [K02340; EC 2.7.7.7]
  holB (GMB29_00215): DNA polymerase III subunit delta' [K02341; EC 2.7.7.7]
  GMB29_18455: 3'-5' exonuclease [K02342; EC 2.7.7.7]
  priA (GMB29_17665): primosomal protein N' [K04066; EC 5.6.2.4]
